Protein translocation > mitochondrion > outer mitochondrion membrane TOM translocation system > component Tom7
Oryza sativa ssp. japonica, MapMan bin assignment (PLAZA 5.0)

Identifier: 23.2.1.3
Parent bin: Protein translocation > mitochondrion > outer mitochondrion membrane TOM translocation system

Genes assigned to this bin (3):
- LOC4324434 (mitochondrial import receptor subunit TOM7-1)
- LOC4326689 (mitochondrial import receptor subunit TOM7-1)
- LOC4339742 (mitochondrial import receptor subunit TOM7-1)
